One subsystem of Aor_draft (panAsp-GEM), a genome-scale metabolic model of Aspergillus oryzae: 8 reactions.

Boundary reactions, cytoplasm, leaves the system: penicillin G; aflatoxin B1; aflatoxin G1; aflatoxin B2; aflatoxin G2; alpha-amylase; hydrogen.
Boundary reactions, extracellular, leaves the system: H2O.

Subsystem: Drain reactions (Secondary metabolites)